FMN biosynthesis in Sphaerochaeta halotolerans

Class: Cofactor biosynthesis. Proteins placed by automatic annotation (unreviewed entries).

Sub-pathway: FMN from riboflavin (ATP route)
Step 1 of 1: riboflavin kinase (EC 2.7.1.26); FAD synthase (EC 2.7.7.2). Genes: DYP60_01505 (A0A372MMA1)
  riboflavin + ATP = FMN + ADP + H(+) [RHEA:14357]
  FMN + ATP + H(+) = FAD + diphosphate [RHEA:17237]
